Thymidylate biosynthesis in Candidatus Cytomitobacter primus

Genome GCF_951805245.1 (Alphaproteobacteria); 4 of 7 orthologous groups present.

- Dcd, dCTP deaminase (COG0717; EC 3.5.4.13): QQM06_RS00140 (WP_148971498.1, 191 aa)
  dCTP + H2O + H(+) = dUTP + NH4(+)
- Dut, dUTP pyrophosphatase (dUTPase) (COG0756; EC 3.6.1.23): QQM06_RS01865 (WP_148971696.1, 141 aa)
  dUTP + H2O = dUMP + diphosphate + H(+)
- ThyX, Thymidylate synthase, FAD-dependent (COG1351; EC 2.1.1.148): QQM06_RS00305 (WP_148971468.1, 284 aa)
  dUMP + (6R)-5,10-methylene-5,6,7,8-tetrahydrofolate + NADPH + H(+) = dTMP + (6S)-5,6,7,8-tetrahydrofolate + NADP(+)
- Tmk, Thymidylate kinase (COG0125; EC 2.7.4.9): QQM06_RS00155 (WP_148971495.1, 192 aa)
  dTMP + ATP = dTDP + ADP
Not found in this genome: NrdD (COG1328), Dut2 (COG4508), ThyA (COG0207)
